Organism: Ensifer oleiphilus. Proteins placed by automatic annotation (unreviewed entries).

Sub-pathway: iminoaspartate from L-aspartate (dehydrogenase route)
Step 1 of 1: aspartate dehydrogenase (EC 1.4.1.21). Genes: nadX (HT585_27170, A0A7Y6UQR6)
  L-aspartate + NADP(+) + H2O = oxaloacetate + NH4(+) + NADPH + H(+) [RHEA:11784]
  L-aspartate + NAD(+) + H2O = oxaloacetate + NH4(+) + NADH + H(+) [RHEA:11788]

Sub-pathway: iminoaspartate from L-aspartate (oxidase route)
Step 1 of 1: L-aspartate oxidase (EC 1.4.3.16). Genes: HT585_05460 (A0A7Y6Q3B5)
  L-aspartate + O2 = iminosuccinate + H2O2 [RHEA:25876]

Sub-pathway: nicotinate D-ribonucleotide from nicotinate
Step 1 of 1: nicotinate phosphoribosyltransferase (EC 6.3.4.21). Genes: pncB (HT585_02605, A0A7Y6Q268)
  5-phospho-alpha-D-ribose 1-diphosphate + nicotinate + ATP + H2O = nicotinate beta-D-ribonucleotide + ADP + phosphate + diphosphate [RHEA:36163]

Sub-pathway: quinolinate from L-kynurenine
Step 2 of 3: kynureninase (EC 3.7.1.3). Genes: kynU (HT585_23590, A0A7Y6QA69)
  L-kynurenine + H2O = anthranilate + L-alanine + H(+) [RHEA:16813]
  3-hydroxy-L-kynurenine + H2O = 3-hydroxyanthranilate + L-alanine + H(+) [RHEA:25143]
Step 2 of 3: kynureninase (EC 3.7.1.3). Genes: kynU (HT585_27195, A0A7Y6QBI2)
  3-hydroxy-L-kynurenine + H2O = 3-hydroxyanthranilate + L-alanine + H(+) [RHEA:25143]
  L-kynurenine + H2O = anthranilate + L-alanine + H(+) [RHEA:16813]
Step 3 of 3: 3-hydroxyanthranilate 3,4-dioxygenase (EC 1.13.11.6). Genes: nbaC (HT585_27175, A0A7Y6UR98)
  3-hydroxyanthranilate + O2 = (2Z,4Z)-2-amino-3-carboxymuconate 6-semialdehyde [RHEA:17953]

Sub-pathway: quinolinate from iminoaspartate
Step 1 of 1: quinolinate synthase (EC 2.5.1.72). Genes: nadA (HT585_05455, A0A7Y6Q3B4)
  iminosuccinate + dihydroxyacetone phosphate = quinolinate + phosphate + 2 H2O + H(+) [RHEA:25888]

Sub-pathway: nicotinate D-ribonucleotide from quinolinate
Step 1 of 1: nicotinate-nucleotide diphosphorylase (carboxylating) (EC 2.4.2.19). Genes: nadC (HT585_05465, A0A7Y6ULT7)
  nicotinate beta-D-ribonucleotide + CO2 + diphosphate = quinolinate + 5-phospho-alpha-D-ribose 1-diphosphate + 2 H(+) [RHEA:12733]

Sub-pathway: deamido-NAD(+) from nicotinate D-ribonucleotide
Step 1 of 1: nicotinate-nucleotide adenylyltransferase (EC 2.7.7.18). Genes: nadD (HT585_18625, A0A7Y6UNX0)
  nicotinate beta-D-ribonucleotide + ATP + H(+) = deamido-NAD(+) + diphosphate [RHEA:22860]

Sub-pathway: NAD(+) from deamido-NAD(+) (L-Gln route)
Step 1 of 1: NAD(+) synthase (glutamine-hydrolyzing) (EC 6.3.5.1). Genes: nadE (HT585_07610, A0A7Y6UM82)
  deamido-NAD(+) + L-glutamine + ATP + H2O = L-glutamate + AMP + diphosphate + NAD(+) + H(+) [RHEA:24384]

Pathway: NAD(+) biosynthesis (cofactor biosynthesis) in Ensifer oleiphilus.
